(S)-allantoin degradation in Glaucomycena venus

Class: Nitrogen metabolism. Proteins placed by automatic annotation (unreviewed entries).

Sub-pathway: allantoate from (S)-allantoin
Step 1 of 1: allantoinase (EC 3.5.2.5). Genes: MVEN_00531500 (A0A8H7D580)
  (S)-allantoin + H2O = allantoate + H(+) [RHEA:17029]
